Organism: Erwinia tasmaniensis Et1/99. Proteins placed by automatic annotation (unreviewed entries).

Other members. Genes: hemY (ETA_02090, B2VG50)

Pathway: protoheme biosynthesis (porphyrin-containing compound metabolism) in Erwinia tasmaniensis Et1/99.
